Glycerophospholipid metabolism - Enterobacter soli
KEGG pathway eas00564
Organism: Enterobacter soli (Prokaryotes > Bacteria > Enterobacteria > Enterobacter)
The steps and any description are KEGG's general ones. This genome's genes are matched to them by orthology.
Class: Metabolism > Lipid metabolism

Phosphatidylethanolamine (PE) biosynthesis, PA => PS => PE (module M00093, complete in this genome):
1) Phosphatidate => CDP-diacylglycerol. CTP + Phosphatidate <=> Diphosphate + CDP-diacylglycerol (R01799, EC 2.7.7.41). Catalysed by phosphatidate cytidylyltransferase: Entas_0772.
2) CDP-diacylglycerol => Phosphatidylserine. CDP-diacylglycerol + L-Serine <=> CMP + Phosphatidylserine (R01800, EC 2.7.8.8). Catalysed by CDP-diacylglycerol---serine O-phosphatidyltransferase: Entas_3300.
3) Phosphatidylserine => Phosphatidylethanolamine. Phosphatidylserine <=> Phosphatidylethanolamine + CO2 (R02055, EC 4.1.1.65). Catalysed by phosphatidylserine decarboxylase: Entas_0382.

Further reactions:
- 1,2-Diacyl-sn-glycerol => Phosphatidate. ATP + 1,2-Diacyl-sn-glycerol <=> ADP + Phosphatidate (R02240, EC 2.7.1.107). Catalysed by diacylglycerol kinase (ATP): Entas_0271.
- Phosphatidylcholine => 1-Acyl-sn-glycero-3-phosphocholine. Phosphatidylcholine + H2O <=> 1-Acyl-sn-glycero-3-phosphocholine + Fatty acid (R01315, EC 3.1.1.4). Catalysed by phospholipase A1/A2: Entas_4258.
- Phosphatidylcholine => 2-Acyl-sn-glycero-3-phosphocholine. Phosphatidylcholine + H2O <=> 2-Acyl-sn-glycero-3-phosphocholine + Fatty acid (R01316, EC 3.1.1.32). Catalysed by phospholipase A1/A2: Entas_4258.
- sn-Glycero-3-phosphocholine => sn-Glycerol 3-phosphate + Choline. sn-Glycero-3-phosphocholine + H2O <=> Choline + sn-Glycerol 3-phosphate (R01030, EC 3.1.4.46). Catalysed by glycerophosphoryl diester phosphodiesterase: Entas_2974, Entas_4142.
- sn-Glycerol 3-phosphate <=> Glycerone phosphate. sn-Glycerol 3-phosphate + NAD+ <=> Glycerone phosphate + NADH + H+ (R00842, EC 1.1.1.94). Catalysed by glycerol-3-phosphate dehydrogenase (NAD(P)+): Entas_0136.
- 1-Acyl-sn-glycerol 3-phosphate => Phosphatidate. Phosphatidate + CoA <=> 1-Acyl-sn-glycerol 3-phosphate + Acyl-CoA (R02241, EC 2.3.1.51). Catalysed by 1-acyl-sn-glycerol-3-phosphate acyltransferase: Entas_3690.
- sn-Glycerol 3-phosphate <=> Glycerone phosphate. sn-Glycerol 3-phosphate + NADP+ <=> Glycerone phosphate + NADPH + H+ (R00844, EC 1.1.1.94). Catalysed by glycerol-3-phosphate dehydrogenase (NAD(P)+): Entas_0136.
- sn-Glycerol 3-phosphate <=> Glycerone phosphate. sn-Glycerol 3-phosphate + FAD <=> Glycerone phosphate + FADH2 (R00848, EC 1.1.5.3). Catalysed by glycerol-3-phosphate dehydrogenase: Entas_2977, Entas_4125; glycerol-3-phosphate dehydrogenase subunit B: Entas_2978; glycerol-3-phosphate dehydrogenase subunit C: Entas_2979.
- sn-Glycerol 3-phosphate => 1-Acyl-sn-glycerol 3-phosphate. sn-Glycerol 3-phosphate + Acyl-CoA <=> 1-Acyl-sn-glycerol 3-phosphate + CoA (R00851, EC 2.3.1.15). Catalysed by glycerol-3-phosphate O-acyltransferase: Entas_0270.
- sn-Glycerol 3-phosphate => CDP-glycerol. CTP + sn-Glycerol 3-phosphate <=> Diphosphate + CDP-glycerol (R00856, EC 2.7.7.39). Catalysed by glycerol-3-phosphate cytidylyltransferase: Entas_2641.
- sn-Glycerol 3-phosphate => 1-Acyl-sn-glycerol 3-phosphate. Acyl phosphate + sn-Glycerol 3-phosphate <=> 1-Acyl-sn-glycerol 3-phosphate + Orthophosphate (R12241, EC 2.3.1.275). Catalysed by acyl phosphate:glycerol-3-phosphate acyltransferase: Entas_3733.
- Phosphatidylserine => 2-Acyl-sn-glycero-3-phosphoserine. Phosphatidylserine + H2O <=> 2-Acyl-sn-glycero-3-phosphoserine + Fatty acid (R04034, EC 3.1.1.32). Catalysed by phospholipase A1/A2: Entas_4258.
- Phosphatidylethanolamine => 1-Acyl-sn-glycero-3-phosphoethanolamine. Phosphatidylethanolamine + H2O <=> 1-Acyl-sn-glycero-3-phosphoethanolamine + Fatty acid (R02053, EC 3.1.1.4). Catalysed by phospholipase A1/A2: Entas_4258.
- sn-Glycero-3-phosphoethanolamine => Ethanolamine + sn-Glycerol 3-phosphate. sn-Glycero-3-phosphoethanolamine + H2O <=> Ethanolamine + sn-Glycerol 3-phosphate (R01470, EC 3.1.4.46). Catalysed by glycerophosphoryl diester phosphodiesterase: Entas_2974, Entas_4142.
- Phosphatidylethanolamine => 2-Acyl-sn-glycero-3-phosphoethanolamine. Phosphatidylethanolamine + H2O <=> 2-Acyl-sn-glycero-3-phosphoethanolamine + Fatty acid (R02054, EC 3.1.1.32). Catalysed by phospholipase A1/A2: Entas_4258.
- 2-Acyl-sn-glycero-3-phosphoethanolamine => Phosphatidylethanolamine. Acyl-[acyl-carrier protein] + 2-Acyl-sn-glycero-3-phosphoethanolamine <=> Acyl-carrier protein + Phosphatidylethanolamine (R04864, EC 2.3.1.40). Catalysed by acyl-[acyl-carrier-protein]-phospholipid O-acyltransferase / long-chain-fatty-acid--[acyl-carrier-protein] ligase: Entas_3524.
- CDP-diacylglycerol => Phosphatidate. CDP-diacylglycerol + H2O <=> CMP + Phosphatidate (R01797, EC 3.6.1.26). Catalysed by CDP-diacylglycerol pyrophosphatase: Entas_4350.
- CDP-diacylglycerol => Phosphatidylglycerophosphate. CDP-diacylglycerol + sn-Glycerol 3-phosphate <=> CMP + Phosphatidylglycerophosphate (R01801, EC 2.7.8.5). Catalysed by CDP-diacylglycerol---glycerol-3-phosphate 3-phosphatidyltransferase: Entas_2629.
- Phosphatidylglycerophosphate => Phosphatidylglycerol. Phosphatidylglycerophosphate + H2O <=> Phosphatidylglycerol + Orthophosphate (R02029, EC 3.1.3.27). Catalysed by phosphatidylglycerophosphatase B: Entas_2361; phosphatidylglycerophosphatase C: Entas_3274.
- Phosphatidylglycerol => Cardiolipin. 2 Phosphatidylglycerol <=> Cardiolipin + Glycerol (R07390, EC 2.7.8.-). Catalysed by cardiolipin synthase A/B: Entas_1262, Entas_2400.

Other genes on the map:
- Entas_4254: alpha/beta hydrolase fold containing protein [K01048; EC 3.1.1.5]

Modules complete in this genome:
- Phosphatidylethanolamine (PE) biosynthesis, PA => PS => PE (M00093)
